# Phenylalanine, tyrosine and tryptophan biosynthesis - Streptomyces changanensis
KEGG pathway schg00400
Organism: Streptomyces changanensis (Prokaryotes > Bacteria > Actinomycetota > Streptomyces)
Derived from the reference map by orthology, which does not show that the pathway is active here.
Class: Metabolism > Amino acid metabolism

Shikimate pathway, phosphoenolpyruvate + erythrose-4P => chorismate (module M00022, partly present)
1. Phosphoenolpyruvate + D-Erythrose 4-phosphate => 2-Dehydro-3-deoxy-D-arabino-heptonate 7-phosphate. Phosphoenolpyruvate + D-Erythrose 4-phosphate + H2O <=> 2-Dehydro-3-deoxy-D-arabino-heptonate 7-phosphate + Orthophosphate (R01826, EC 2.5.1.54). Catalysed by 3-deoxy-7-phosphoheptulonate synthase: NRO40_07215, NRO40_23335, NRO40_27025.
2. 2-Dehydro-3-deoxy-D-arabino-heptonate 7-phosphate => 3-Dehydroquinate. 2-Dehydro-3-deoxy-D-arabino-heptonate 7-phosphate <=> 3-Dehydroquinate + Orthophosphate (R03083, EC 4.2.3.4). Catalysed by 3-dehydroquinate synthase: aroB (NRO40_04280).
3. 3-Dehydroquinate <=> 3-Dehydroshikimate. 3-Dehydroquinate <=> 3-Dehydroshikimate + H2O (R03084, EC 4.2.1.10). Catalysed by 3-dehydroquinate dehydratase II: aroQ (NRO40_04275).
4. 3-Dehydroshikimate <=> Shikimate. Reaction R02413. No gene is listed for this step.
5. Shikimate => Shikimate 3-phosphate. ATP + Shikimate <=> ADP + Shikimate 3-phosphate (R02412, EC 2.7.1.71). Catalysed by shikimate kinase: NRO40_04285.
6. Shikimate 3-phosphate <=> 5-O-(1-Carboxyvinyl)-3-phosphoshikimate. Phosphoenolpyruvate + Shikimate 3-phosphate <=> Orthophosphate + 5-O-(1-Carboxyvinyl)-3-phosphoshikimate (R03460, EC 2.5.1.19). Catalysed by 3-phosphoshikimate 1-carboxyvinyltransferase: aroA (NRO40_19975).
7. 5-O-(1-Carboxyvinyl)-3-phosphoshikimate => Chorismate. 5-O-(1-Carboxyvinyl)-3-phosphoshikimate <=> Chorismate + Orthophosphate (R01714, EC 4.2.3.5). Catalysed by chorismate synthase: aroC (NRO40_04290).

Tryptophan biosynthesis, chorismate => tryptophan (module M00023, partly present)
1. Chorismate => Anthranilate. Chorismate + Ammonia <=> Anthranilate + Pyruvate + H2O (R00985, EC 4.1.3.27). Catalysed by anthranilate synthase component I: NRO40_06830. Alternatively: Chorismate + L-Glutamine <=> Anthranilate + Pyruvate + L-Glutamate (R00986, EC 4.1.3.27). Catalysed by anthranilate synthase component I: NRO40_06830.
2. Anthranilate <=> N-(5-Phospho-D-ribosyl)anthranilate. N-(5-Phospho-D-ribosyl)anthranilate + Diphosphate <=> Anthranilate + 5-Phospho-alpha-D-ribose 1-diphosphate (R01073, EC 2.4.2.18). Catalysed by anthranilate phosphoribosyltransferase: trpD (NRO40_07335).
3. N-(5-Phospho-D-ribosyl)anthranilate <=> 1-(2-Carboxyphenylamino)-1-deoxy-D-ribulose 5-phosphate (R03509, EC 5.3.1.24). Catalysed by phosphoribosyl isomerase A: priA (NRO40_06855).
4. 1-(2-Carboxyphenylamino)-1-deoxy-D-ribulose 5-phosphate <=> Indoleglycerol phosphate. 1-(2-Carboxyphenylamino)-1-deoxy-D-ribulose 5-phosphate <=> Indoleglycerol phosphate + CO2 + H2O (R03508, EC 4.1.1.48). Catalysed by indole-3-glycerol phosphate synthase: trpC (NRO40_06810).
5. Indoleglycerol phosphate <=> L-Tryptophan. L-Serine + Indoleglycerol phosphate <=> L-Tryptophan + D-Glyceraldehyde 3-phosphate + H2O (R02722, EC 4.2.1.20). Catalysed by tryptophan synthase alpha chain: trpA (NRO40_06795); tryptophan synthase beta chain: trpB (NRO40_06800).

Phenylalanine biosynthesis, chorismate => phenylpyruvate => phenylalanine (module M00024, partly present)
1. Chorismate <=> Prephenate (R01715, EC 5.4.99.5). Catalysed by chorismate mutase: NRO40_06740; chorismate mutase: NRO40_18290.
2. Prephenate => Phenylpyruvate. Prephenate <=> Phenylpyruvate + H2O + CO2 (R01373, EC 4.2.1.51). Catalysed by prephenate dehydratase: pheA (NRO40_15250).
3. Phenylpyruvate <=> L-Phenylalanine. L-Phenylalanine + 2-Oxoglutarate <=> Phenylpyruvate + L-Glutamate (R00694, EC 2.6.1.1, 2.6.1.9). Catalysed by aspartate aminotransferase: NRO40_17810; aspartate aminotransferase: NRO40_24815; histidinol-phosphate aminotransferase: cobC (NRO40_06055), NRO40_06875, NRO40_09980, hisC (NRO40_15155), NRO40_23655.

Tyrosine biosynthesis, chorismate => HPP => tyrosine (module M00025, partly present)
1. Chorismate <=> Prephenate. Reaction R01715 (NRO40_06740, NRO40_18290), as in step 1 of module M00024.
2. Prephenate <=> 3-(4-Hydroxyphenyl)pyruvate. Prephenate + NAD+ <=> 3-(4-Hydroxyphenyl)pyruvate + CO2 + NADH + H+ (R01728, EC 1.3.1.12). Catalysed by prephenate dehydrogenase: NRO40_05595.
3. 3-(4-Hydroxyphenyl)pyruvate <=> L-Tyrosine. L-Tyrosine + 2-Oxoglutarate <=> 3-(4-Hydroxyphenyl)pyruvate + L-Glutamate (R00734, EC 2.6.1.1, 2.6.1.9). Catalysed by aspartate aminotransferase: NRO40_17810; aspartate aminotransferase: NRO40_24815; histidinol-phosphate aminotransferase: cobC, NRO40_06875, NRO40_09980, hisC, NRO40_23655.

Further reactions
- L-Arogenate => L-Phenylalanine. L-Arogenate <=> L-Phenylalanine + H2O + CO2 (R00691, EC 4.2.1.51). Catalysed by prephenate dehydratase: pheA.
- Indoleglycerol phosphate <=> Indole. Indoleglycerol phosphate <=> Indole + D-Glyceraldehyde 3-phosphate (R02340, EC 4.2.1.20). Catalysed by tryptophan synthase alpha chain: trpA; tryptophan synthase beta chain: trpB.
- Indole => L-Tryptophan. L-Serine + Indole <=> L-Tryptophan + H2O (R00674, EC 4.2.1.20). Catalysed by tryptophan synthase alpha chain: trpA; tryptophan synthase beta chain: trpB.
